Coenzyme A biosynthesis in Mycobacterium szulgai

Class: Cofactor biosynthesis. Proteins placed by automatic annotation (unreviewed entries).

Sub-pathway: CoA from (R)-pantothenate
Step 1 of 5: pantothenate kinase (EC 2.7.1.33). Genes: coaA (AWC27_25760, A0A1X2EQC8), coaX (AWC27_23820, A0A1X2EXT9)
  (R)-pantothenate + ATP = (R)-4'-phosphopantothenate + ADP + H(+) [RHEA:16373]
Step 3 of 5: phosphopantothenoylcysteine decarboxylase (EC 4.1.1.36); phosphopantothenate--cysteine ligase (CTP) (EC 6.3.2.5). Genes: coaBC (AWC27_02010, A0A1X2EF56)
  N-[(R)-4-phosphopantothenoyl]-L-cysteine + H(+) = (R)-4'-phosphopantetheine + CO2 [RHEA:16793]
  (R)-4'-phosphopantothenate + L-cysteine + CTP = N-[(R)-4-phosphopantothenoyl]-L-cysteine + CMP + diphosphate + H(+) [RHEA:19397]
Step 4 of 5: pantetheine-phosphate adenylyltransferase (EC 2.7.7.3). Genes: coaD (AWC27_17810, A0A1X2FFV6)
  (R)-4'-phosphopantetheine + ATP + H(+) = 3'-dephospho-CoA + diphosphate [RHEA:19801]
Step 5 of 5: dephospho-CoA kinase (EC 2.7.1.24). Genes: coaE (AWC27_12485, A0A1X2DNH9)
  3'-dephospho-CoA + ATP = ADP + CoA + H(+) [RHEA:18245]
